Organism: Oryza sativa Kitaake
Source: MapMan bin assignment (PLAZA 5.0)

Pentakisphosphate (1):
OsKitaake04g295300

Polyphosphate multikinase (1):
OsKitaake02g190700

Polyphosphate (5):
OsKitaake02g164000, OsKitaake03g099100, OsKitaake03g322100, OsKitaake10g002000, OsKitaake10g204200

Trisphosphate (1):
OsKitaake09g167100

Bifunctional pyrophosphate phosphatase (2):
OsKitaake03g296500, OsKitaake01g346400

MapMan bin: Multi-process regulation > phosphatidylinositol and inositol phosphate system > biosynthesis > inositol phosphate kinase activities
Identifier: 27.5.1.5
Parent bin: Multi-process regulation > phosphatidylinositol and inositol phosphate system > biosynthesis
Child terms with annotated genes: Multi-process regulation > phosphatidylinositol and inositol phosphate system > biosynthesis > inositol phosphate kinase activities > inositol pentakisphosphate kinase (IPK1) (1); Multi-process regulation > phosphatidylinositol and inositol phosphate system > biosynthesis > inositol phosphate kinase activities > inositol polyphosphate multikinase (IPK2) (1); Multi-process regulation > phosphatidylinositol and inositol phosphate system > biosynthesis > inositol phosphate kinase activities > inositol polyphosphate kinase (ITPK) (5); Multi-process regulation > phosphatidylinositol and inositol phosphate system > biosynthesis > inositol phosphate kinase activities > inositol trisphosphate kinase (ITPK4) (1); Multi-process regulation > phosphatidylinositol and inositol phosphate system > biosynthesis > inositol phosphate kinase activities > bifunctional inositol pyrophosphate kinase and phosphatase (VIP) (2)
